Pathway: Taurine and hypotaurine metabolism - Lacinutrix sp. Bg11-31
KEGG pathway laci00430
Organism: Lacinutrix sp. Bg11-31 (Prokaryotes > Bacteria > Bacteroidota > Lacinutrix)
Derived from the reference map by orthology, which does not show that the pathway is active here.
Class: Metabolism > Metabolism of other amino acids

Reactions
- Taurine => 5-L-Glutamyl-taurine. (5-L-Glutamyl)-peptide + Taurine <=> Peptide + 5-L-Glutamyl-taurine (R01687, EC 2.3.2.2). Catalysed by gamma-glutamyltranspeptidase / glutathione hydrolase: ggt (CW733_06580).
- L-Alanine <=> Pyruvate. L-Alanine + NAD+ + H2O <=> Pyruvate + Ammonia + NADH + H+ (R00396, EC 1.4.1.1). Catalysed by alanine dehydrogenase: CW733_04010.
